Organism: Bhargavaea ginsengi. Proteins placed by automatic annotation (unreviewed entries).

Sub-pathway: L-kynurenine from L-tryptophan
Step 1 of 2: tryptophan 2,3-dioxygenase (EC 1.13.11.11). Genes: kynA (SAMN04488127_1546, A0A1H6XYG4)
  L-tryptophan + O2 = N-formyl-L-kynurenine [RHEA:24536]
Step 2 of 2: arylformamidase (EC 3.5.1.9). Genes: kynB (SAMN04488127_1545, A0A1H6XL95)
  N-formyl-L-kynurenine + H2O = L-kynurenine + formate + H(+) [RHEA:13009]

Pathway: L-tryptophan degradation via kynurenine pathway (amino-acid degradation) in Bhargavaea ginsengi.
